Organism: Thermanaerosceptrum fracticalcis DRI-13, genome GCF_000746025.2 (Clostridia); 17 of 23 orthologous groups of one pathway present.

- AroGA, 3-deoxy-D-arabino-heptulosonate 7-phosphate (DAHP) synthase (COG2876; EC 2.5.1.54): BR63_RS04250 (WP_034421386.1, 334 aa), BR63_RS08180 (WP_081908130.1, 285 aa), BR63_RS16085 (WP_034425920.1, 337 aa), BR63_RS18540 (WP_051965489.1, 352 aa)
- AroB, 3-dehydroquinate synthetase (COG0337; EC 4.2.3.4): BR63_RS16110 (WP_034425935.1, 363 aa)
- AroQ, 3-dehydroquinate dehydratase (COG0757; EC 4.2.1.10): BR63_RS03850 (WP_034421496.1, 151 aa)
- AroE, Shikimate 5-dehydrogenase (COG0169; EC 1.1.1.25): BR63_RS16100 (WP_034425930.1, 285 aa)
- AroK, Shikimate kinase (COG0703; EC 2.7.1.71): BR63_RS03765 (WP_276568978.1, 190 aa), BR63_RS08215 (WP_034422021.1, 180 aa)
- AroA, 5-enolpyruvylshikimate-3-phosphate synthase (COG0128; EC 2.5.1.19): BR63_RS16095 (WP_034425927.1, 428 aa)
- AroC, Chorismate synthase (COG0082; EC 4.2.3.5): BR63_RS16105 (WP_034425933.1, 383 aa)
- AroH, Chorismate mutase AroH (COG4401; EC 5.4.99.5): BR63_RS04240 (WP_034421508.1, 126 aa)
- PheA2, Prephenate dehydratase (COG0077; EC 4.2.1.51): BR63_RS18535 (WP_034420709.1, 279 aa)
- TyrA, Prephenate dehydrogenase (COG0287; EC 1.3.1.12): BR63_RS16090 (WP_034425923.1, 367 aa)
- TrpE, Anthranilate/para-aminobenzoate synthases component I (COG0147): BR63_RS08190 (WP_034421953.1, 498 aa), BR63_RS14200 (WP_051965595.1, 472 aa)
- PabA, Anthranilate/para-aminobenzoate synthase component II (glutamine amidotransferase) (COG0512): BR63_RS08185 (WP_034421951.1, 187 aa), BR63_RS14195 (WP_034421295.1, 198 aa)
- TrpD, Anthranilate phosphoribosyltransferase glycosyltransferase domain (COG0547; EC 2.4.2.18): BR63_RS08175 (WP_034421949.1, 339 aa)
- TrpF, Phosphoribosylanthranilate isomerase (COG0135; EC 5.3.1.24): BR63_RS04245 (WP_034421387.1, 153 aa), BR63_RS08165 (WP_243270083.1, 236 aa)
- TrpC, Indole-3-glycerol phosphate synthase (COG0134; EC 4.1.1.48): BR63_RS08170 (WP_034421947.1, 258 aa)
- TrpA, Tryptophan synthase alpha chain (COG0159; EC 4.2.1.20): BR63_RS08095 (WP_243270112.1, 136 aa), BR63_RS08155 (WP_187142860.1, 276 aa)
- TrpB, Tryptophan synthase beta chain (COG0133; EC 4.2.1.20): BR63_RS08160 (WP_034421944.1, 395 aa)
Not found in this genome: AroG1 (COG0722), AroG2 (COG3200), AroD (COG0710), AroK2 (COG1685), PheA (COG1605), TrpB2 (COG1350)

Pathway or system: Aromatic amino acid biosynthesis.
